D-gluconate degradation in Gigaspora rosea

Class: Carbohydrate acid metabolism. Proteins placed by automatic annotation (unreviewed entries).

Member: gluconokinase (EC 2.7.1.12). Genes: C2G38_1995720 (A0A397W9S1)
  D-gluconate + ATP = 6-phospho-D-gluconate + ADP + H(+) [RHEA:19433]
